Disease: hypomyelinating leukodystrophy 17
Species: Mus musculus
Database: Rat Genome Database disease ontology annotations
Description: A hypomyelinating leukodystrophy characterized by onset in early infancy of microcephaly and lack of overall development that has material basis in homozygous mutation in the AIMP2 gene on chromosome 7p22.
Identifier: DOID:0070404
Synonyms: HLD17
Parent terms: is a autosomal recessive disease; is a hypomyelinating leukodystrophy
Evidence codes: ISO sequence orthology

Genes annotated directly (1):
- Aimp2 (aminoacyl tRNA synthetase complex-interacting multifunctional protein 2): ISO from OMIM; ISO from ClinVar PMID:25741868
